Pathway: Styrene degradation - Rossellomorea vietnamensis
KEGG pathway bvq00643
Organism: Rossellomorea vietnamensis (Prokaryotes > Bacteria > Bacilli > Rossellomorea)
Genes are placed on KEGG's reference pathway by orthology. The organism may not use every step.
Class: Metabolism > Xenobiotics biodegradation and metabolism

[Reactions]
Homogentisate => 4-Maleylacetoacetate. Homogentisate + Oxygen <=> 4-Maleylacetoacetate (R02519, EC 1.13.11.5). Catalysed by homogentisate 1,2-dioxygenase: FHE72_02700.
3-Vinylcatechol => 2-Hydroxy-6-oxoocta-2,4,7-trienoate. 3-Vinylcatechol + Oxygen <=> 2-Hydroxy-6-oxoocta-2,4,7-trienoate (R05404, EC 1.13.11.2). Catalysed by catechol 2,3-dioxygenase: FHE72_20065.
